Organism: Bifidobacterium samirii. Proteins placed by automatic annotation (unreviewed entries).

Other members. Genes: D2E24_1223 (A0A430FTK0), D2E24_1018 (A0A430FUB6)

Pathway: phospholipid metabolism (lipid metabolism) in Bifidobacterium samirii.
